Organism: Micromonas commoda
Source: MapMan bin assignment (PLAZA 5.0)

Genes assigned to this bin (5):
MCO16G304, MCO04G225, MCO09G022, MCO05G009, MCO16G371

MapMan bin: Lipid metabolism > glycerolipid biosynthesis > triacylglycerol > acyl-CoA:diacylglycerol acyltransferase activities > acyl-CoA:diacylglycerol acyltransferase (DGAT2)
Identifier: 5.2.3.1.2
Parent bin: Lipid metabolism > glycerolipid biosynthesis > triacylglycerol > acyl-CoA:diacylglycerol acyltransferase activities
